Organism: Brassica napus
Source: PlantRegMap
Method: promoter motif matches that lie in conserved elements or pass the FunTFBS conservation filter

Targets with a functional binding site (FunTFBS) (33):
BnaA02g12200D, BnaA03g27840D, BnaA03g46340D, BnaA03g46350D, BnaA04g16280D, BnaA06g08690D, BnaA06g30870D, BnaA07g04110D, BnaA07g27240D, BnaA08g28360D, BnaA08g28370D, BnaA09g03000D, BnaAnng05730D, BnaAnng20970D, BnaAnng26720D, BnaAnng35810D, BnaC01g27540D, BnaC01g40200D, BnaC02g09390D, BnaC03g31000D, BnaC04g21380D, BnaC04g39550D, BNAC05G39580D, BnaC06g10210D, BnaC06g30180D,
BnaC07g12880D, BnaC07g25790D, BnaC08g01400D, BnaC08g41200D, BnaC09g51270D, BnaCnng40820D, BnaCnng74230D, BnaUnng00570D

Regulon: BnaC06g32060D targets
